# Krtap3-2
Organism: Mus musculus (translated from human by orthology)
Identifier: Q9D638
Protein name: Keratin-associated protein 3-2

Regulation collected from pathway and interaction resources:
Binding partners, no direction known: Creb5 [HuRI, IntAct; PMID 25416956, 32296183]; Gm38119 [HuRI, IntAct; PMID 25416956, 29892012, 31515488, 32296183]; Krt81 [HuRI, IntAct; PMID 32296183]; Krt83 [HuRI, IntAct; PMID 32296183]; Krt87 [HuRI, IntAct; PMID 32296183]; Krtap10-10 [HuRI, IntAct; PMID 25416956, 32296183]; Krtap10-20 [HuRI, IntAct; PMID 25416956, 32296183]; Krtap10-21 [HuRI, IntAct; PMID 25416956, 32296183]; Krtap10-22 [HuRI, IntAct; PMID 25416956, 32296183]; Krtap10-23 [HuRI, IntAct; PMID 25416956, 32296183]; Krtap10-24 [HuRI, IntAct; PMID 25416956, 32296183]; Krtap10-25 [HuRI, IntAct; PMID 25416956, 32296183]; Krtap10-26 [HuRI, IntAct; PMID 25416956, 32296183]; Krtap10-27 [HuRI, IntAct; PMID 25416956, 32296183]; Krtap10-28 [HuRI, IntAct; PMID 25416956, 32296183]; Krtap10-29 [HuRI, IntAct; PMID 25416956, 32296183]; Krtap10-30 [HuRI, IntAct; PMID 25416956, 32296183]; Krtap10-31 [HuRI, IntAct; PMID 25416956, 32296183]; Krtap10-32 [HuRI, IntAct; PMID 25416956, 32296183]; Krtap10-33 [HuRI, IntAct; PMID 25416956, 32296183]; Krtap10-34 [HuRI, IntAct; PMID 25416956, 32296183]; Krtap10-4 [HuRI, IntAct; PMID 25416956, 32296183]; Krtap4-2 [HPRD, SPIKE; PMID 16189514, 16713569]; Krtap4-24 [HPRD, SPIKE; PMID 16189514, 16713569]; Krtap4-25 [HPRD, SPIKE; PMID 16189514, 16713569]; Krtap4-7 [HPRD, SPIKE; PMID 16189514, 16713569]; Lce1a1 [HuRI, IntAct; PMID 25416956, 29892012, 31515488, 32296183]; Lce1a2 [HuRI, IntAct; PMID 25416956, 29892012, 31515488, 32296183]; Lce1b [HuRI, IntAct; PMID 25416956, 29892012, 31515488, 32296183]; Lce1c [HuRI, IntAct; PMID 25416956, 29892012, 31515488, 32296183]
Binding partners, no direction known: Lce1d [HuRI, IntAct; PMID 25416956, 29892012, 31515488, 32296183]; Lce1e [HuRI, IntAct; PMID 25416956, 29892012, 31515488, 32296183]; Lce1f [HuRI, IntAct; PMID 25416956, 29892012, 31515488, 32296183]; Lce1g [HuRI, IntAct; PMID 25416956, 29892012, 31515488, 32296183]; Lce1i [HuRI, IntAct; PMID 25416956, 29892012, 31515488, 32296183]; Lce1k [HuRI, IntAct; PMID 25416956, 29892012, 31515488, 32296183]; Lce1l [HuRI, IntAct; PMID 25416956, 29892012, 31515488, 32296183]; Nufip2 [HuRI, IntAct; PMID 25416956, 32296183]; Otx1 [HuRI, IntAct; PMID 25416956, 31515488, 32296183]; Trip13 [HPRD, SPIKE; PMID 16189514]; Yipf3 [HuRI, IntAct; PMID 25416956, 31515488, 32296183]